Organism: Cucumis sativus
Source: MapMan bin assignment (MapMan store resource 536)

Genes assigned to this bin (2):
- csav3_3g014540
- csav3_6g017280

MapMan bin: Chromatin organisation > post-translational histone modification > histone acetylation > HD1-type histone deacetylase family > class-I histone deacetylase activities > HHP1-HDA6 histone deacetylation complex > component SANT
Identifier: 12.3.2.3.1.3.5
Parent bin: Chromatin organisation > post-translational histone modification > histone acetylation > HD1-type histone deacetylase family > class-I histone deacetylase activities > HHP1-HDA6 histone deacetylation complex
